A KEGG organism pathway
Organism: Klebsiella planticola (Prokaryotes > Bacteria > Enterobacteria > Klebsiella)
The steps and any description are KEGG's general ones. This genome's genes are matched to them by orthology.

Reaction sequence 1:
1. alpha-D-Glucose => alpha-D-Glucose 6-phosphate. ATP + alpha-D-Glucose <=> ADP + alpha-D-Glucose 6-phosphate (R01786, EC 2.7.1.2). Catalysed by glucokinase: B1209_06830.
2. alpha-D-Glucose 6-phosphate <=> D-Fructose 6-phosphate (R13199, EC 5.3.1.9). Catalysed by glucose-6-phosphate isomerase: B1209_25460; glucose-6-phosphate isomerase, archaeal: B1209_23050.
3. D-Fructose 6-phosphate => D-Fructose 1,6-bisphosphate. ATP + D-Fructose 6-phosphate <=> ADP + D-Fructose 1,6-bisphosphate (R00756, EC 2.7.1.11). Catalysed by 6-phosphofructokinase 1: B1209_26405, B1209_26610; 6-phosphofructokinase 2: B1209_10670.
4. D-Fructose 1,6-bisphosphate <=> Glycerone phosphate + D-Glyceraldehyde 3-phosphate (R01068, EC 4.1.2.13). Catalysed by fructose-bisphosphate aldolase, class II: B1209_03985, B1209_26595; fructose-bisphosphate aldolase, class I: B1209_08050.
5. Glycerone phosphate <=> D-Glyceraldehyde 3-phosphate. D-Glyceraldehyde 3-phosphate <=> Glycerone phosphate (R01015, EC 5.3.1.1). Catalysed by triosephosphate isomerase (TIM): B1209_00505.
6. D-Glyceraldehyde 3-phosphate <=> 3-Phospho-D-glyceroyl phosphate. D-Glyceraldehyde 3-phosphate + Orthophosphate + NAD+ <=> 3-Phospho-D-glyceroyl phosphate + NADH + H+ (R01061, EC 1.2.1.12). Catalysed by glyceraldehyde 3-phosphate dehydrogenase (phosphorylating): B1209_09990, B1209_14520, B1209_16070.
7. 3-Phospho-D-glyceroyl phosphate <=> 3-Phospho-D-glycerate. ATP + 3-Phospho-D-glycerate <=> ADP + 3-Phospho-D-glyceroyl phosphate (R01512, EC 2.7.2.3). Catalysed by phosphoglycerate kinase: B1209_03980.
8. 3-Phospho-D-glycerate <=> 2-Phospho-D-glycerate. 2-Phospho-D-glycerate <=> 3-Phospho-D-glycerate (R01518, EC 5.4.2.11, 5.4.2.12). Catalysed by 2,3-bisphosphoglycerate-dependent phosphoglycerate mutase: gpmA (B1209_18905); 2,3-bisphosphoglycerate-independent phosphoglycerate mutase: B1209_00710; 2,3-bisphosphoglycerate-dependent phosphoglycerate mutase: B1209_23205.
9. 2-Phospho-D-glycerate <=> Phosphoenolpyruvate. 2-Phospho-D-glycerate <=> Phosphoenolpyruvate + H2O (R00658, EC 4.2.1.11). Catalysed by enolase 1/2/3: B1209_05030.
10. Phosphoenolpyruvate => Pyruvate. ATP + Pyruvate <=> ADP + Phosphoenolpyruvate (R00200, EC 2.7.1.40). Catalysed by pyruvate kinase: B1209_09360, B1209_10875.

Reaction sequence 2:
1. Oxaloacetate => Phosphoenolpyruvate. ATP + Oxaloacetate <=> ADP + Phosphoenolpyruvate + CO2 (R00341, EC 4.1.1.49). Catalysed by phosphoenolpyruvate carboxykinase (ATP): B1209_01790.
2. Phosphoenolpyruvate <=> 2-Phospho-D-glycerate. Reaction R00658 (B1209_05030), as in step 9 of reaction sequence 1.
3. 2-Phospho-D-glycerate <=> 3-Phospho-D-glycerate. Reaction R01518 (gpmA, B1209_00710, B1209_23205), as in step 8 of reaction sequence 1.
4. 3-Phospho-D-glycerate <=> 3-Phospho-D-glyceroyl phosphate. Reaction R01512 (B1209_03980), as in step 7 of reaction sequence 1.
5. 3-Phospho-D-glyceroyl phosphate <=> D-Glyceraldehyde 3-phosphate. Reaction R01061 (B1209_09990, B1209_14520, B1209_16070), as in step 6 of reaction sequence 1.
6. D-Glyceraldehyde 3-phosphate <=> Glycerone phosphate. Reaction R01015 (B1209_00505), as in step 5 of reaction sequence 1.
7. Glycerone phosphate + D-Glyceraldehyde 3-phosphate <=> D-Fructose 1,6-bisphosphate. Reaction R01068 (B1209_03985, B1209_26595, B1209_08050), as in step 4 of reaction sequence 1.
8. D-Fructose 1,6-bisphosphate => D-Fructose 6-phosphate. D-Fructose 1,6-bisphosphate + H2O <=> D-Fructose 6-phosphate + Orthophosphate (R00762, EC 3.1.3.11). Catalysed by fructose-1,6-bisphosphatase II: B1209_00525, B1209_03960; fructose-1,6-bisphosphatase I: B1209_24395.

Reaction sequence 3:
1. Pyruvate + Thiamin diphosphate => 2-(alpha-Hydroxyethyl)thiamine diphosphate. Pyruvate + Thiamin diphosphate <=> 2-(alpha-Hydroxyethyl)thiamine diphosphate + CO2 (R00014, EC 1.2.4.1). Catalysed by pyruvate dehydrogenase E1 component: B1209_22590.
2. 2-(alpha-Hydroxyethyl)thiamine diphosphate + Enzyme N6-(lipoyl)lysine <=> [Dihydrolipoyllysine-residue acetyltransferase] S-acetyldihydrolipoyllysine + Thiamin diphosphate (R03270, EC 1.2.4.1). Catalysed by pyruvate dehydrogenase E1 component: B1209_22590.
3. [Dihydrolipoyllysine-residue acetyltransferase] S-acetyldihydrolipoyllysine <=> Acetyl-CoA + Enzyme N6-(dihydrolipoyl)lysine. Acetyl-CoA + Enzyme N6-(dihydrolipoyl)lysine <=> CoA + [Dihydrolipoyllysine-residue acetyltransferase] S-acetyldihydrolipoyllysine (R02569, EC 2.3.1.12). Catalysed by pyruvate dehydrogenase E2 component (dihydrolipoyllysine-residue acetyltransferase): aceF (B1209_22585).
Alternative to steps 1-3: Pyruvate => Acetyl-CoA. Pyruvate + CoA + NAD+ <=> Acetyl-CoA + CO2 + NADH + H+ (R00209, EC 1.2.1.104). Catalysed by pyruvate dehydrogenase E1 component: B1209_22590; dihydrolipoyl dehydrogenase: B1209_22575; pyruvate dehydrogenase E2 component (dihydrolipoyllysine-residue acetyltransferase): aceF. Alternatively: 2 Reduced ferredoxin + Acetyl-CoA + CO2 + 2 H+ <=> 2 Oxidized ferredoxin + Pyruvate + CoA (R01196, EC 1.2.7.1). Catalysed by pyruvate-ferredoxin/flavodoxin oxidoreductase: B1209_14760. Alternatively: Pyruvate + CoA + Oxidized flavodoxin <=> Acetyl-CoA + CO2 + Reduced flavodoxin (R10866, EC 1.2.8.1). Catalysed by pyruvate-ferredoxin/flavodoxin oxidoreductase: B1209_14760.
4. Enzyme N6-(dihydrolipoyl)lysine <=> Enzyme N6-(lipoyl)lysine. Enzyme N6-(dihydrolipoyl)lysine + NAD+ <=> Enzyme N6-(lipoyl)lysine + NADH + H+ (R07618, EC 1.8.1.4). Catalysed by dihydrolipoyl dehydrogenase: B1209_22575.

Further reactions:
alpha-D-Glucose <=> beta-D-Glucose (R01602, EC 5.1.3.3). Catalysed by aldose 1-epimerase: galM (B1209_18900).
beta-D-Glucose => beta-D-Glucose 6-phosphate. ATP + beta-D-Glucose <=> ADP + beta-D-Glucose 6-phosphate (R01600, EC 2.7.1.2). Catalysed by glucokinase: B1209_06830.
alpha-D-Glucose 6-phosphate <=> beta-D-Glucose 6-phosphate (R02739, EC 5.1.3.15, 5.3.1.9). Catalysed by glucose-6-phosphate 1-epimerase: B1209_16075; glucose-6-phosphate isomerase: B1209_25460; glucose-6-phosphate isomerase, archaeal: B1209_23050.
alpha-D-Glucose 6-phosphate <=> beta-D-Fructose 6-phosphate (R02740, EC 5.3.1.9). Catalysed by glucose-6-phosphate isomerase: B1209_25460; glucose-6-phosphate isomerase, archaeal: B1209_23050.
Pyruvate <=> Phosphoenolpyruvate. ATP + Pyruvate + H2O <=> AMP + Phosphoenolpyruvate + Orthophosphate (R00199, EC 2.7.9.2). Catalysed by pyruvate, water dikinase: B1209_10795.
Acetate => Acetyl-CoA. ATP + Acetate + CoA <=> AMP + Diphosphate + Acetyl-CoA (R00235, EC 6.2.1.1). Catalysed by acetyl-CoA synthetase: B1209_25175.
(S)-Lactate <=> Pyruvate. (S)-Lactate + NAD+ <=> Pyruvate + NADH + H+ (R00703, EC 1.1.1.27). Catalysed by L-lactate dehydrogenase: B1209_13045.
Ethanol <=> Acetaldehyde. Ethanol + NADP+ <=> Acetaldehyde + NADPH + H+ (R00746, EC 1.1.1.2). Catalysed by alcohol/geraniol dehydrogenase (NADP+): B1209_24105; alcohol dehydrogenase (NADP+): B1209_00420, B1209_15180.
Ethanol <=> Acetaldehyde. Ethanol + NAD+ <=> Acetaldehyde + NADH + H+ (R00754, EC 1.1.1.1). Catalysed by S-(hydroxymethyl)glutathione dehydrogenase / alcohol dehydrogenase: B1209_14435; acetaldehyde dehydrogenase / alcohol dehydrogenase: B1209_10595; alcohol dehydrogenase, propanol-preferring: B1209_13775; alcohol dehydrogenase: B1209_26495.
D-Glucose 1-phosphate => alpha-D-Glucose. D-Glucose 1-phosphate + H2O <=> alpha-D-Glucose + Orthophosphate (R00947, EC 3.1.3.10). Catalysed by glucose-1-phosphatase: B1209_17410; glucose-1-phosphatase: B1209_26670.
D-Glucose 1-phosphate <=> alpha-D-Glucose 6-phosphate (R00959, EC 5.4.2.2). Catalysed by phosphoglucomutase: B1209_15010, B1209_19160.
D-Glucose => alpha-D-Glucose 6-phosphate. Protein N(pi)-phospho-L-histidine + D-Glucose <=> Protein histidine + alpha-D-Glucose 6-phosphate (R02738, EC 2.7.1.199). Catalysed by sugar PTS system EIIA component: B1209_06675; glucose PTS system EIICB or EIICBA component: B1209_16750; maltose/glucose PTS system EIICB component: B1209_11840.
Salicin => Salicin 6-phosphate. Protein N(pi)-phospho-L-histidine + Salicin <=> Protein histidine + Salicin 6-phosphate (R04394, EC 2.7.1.-). Catalysed by beta-glucoside (arbutin/salicin/cellobiose) PTS system EIICB component: B1209_05335; sugar PTS system EIIA component: B1209_06675.
Salicin 6-phosphate => beta-D-Glucose 6-phosphate. Salicin 6-phosphate + H2O <=> Salicyl alcohol + beta-D-Glucose 6-phosphate (R05134, EC 3.2.1.86). Catalysed by 6-phospho-beta-glucosidase: B1209_15840; 6-phospho-beta-glucosidase: B1209_04105, B1209_06455, B1209_07885, B1209_11780, B1209_18520.
Arbutin => Arbutin 6-phosphate. Protein N(pi)-phospho-L-histidine + Arbutin <=> Protein histidine + Arbutin 6-phosphate (R05132, EC 2.7.1.-). Catalysed by beta-glucoside (arbutin/salicin/cellobiose) PTS system EIICB component: B1209_05335; sugar PTS system EIIA component: B1209_06675.
Arbutin 6-phosphate => beta-D-Glucose 6-phosphate. Arbutin 6-phosphate + H2O <=> Hydroquinone + beta-D-Glucose 6-phosphate (R05133, EC 3.2.1.86). Catalysed by 6-phospho-beta-glucosidase: B1209_15840; 6-phospho-beta-glucosidase: B1209_04105, B1209_06455, B1209_07885, B1209_11780, B1209_18520.

Compounds on the reference map, across all species:
Pyruvate; Acetyl-CoA; D-Glucose; Acetate; Oxaloacetate; Thiamin diphosphate; Phosphoenolpyruvate; Acetaldehyde; D-Fructose 6-phosphate; D-Glucose 1-phosphate; Glycerone phosphate; D-Glyceraldehyde 3-phosphate; (S)-Lactate; 3-Phospho-D-glycerate; beta-D-Glucose; 3-Phospho-D-glyceroyl phosphate; alpha-D-Glucose; D-Fructose 1,6-bisphosphate; Ethanol; 2-Phospho-D-glycerate; alpha-D-Glucose 6-phosphate; 2,3-Bisphospho-D-glycerate; beta-D-Glucose 6-phosphate; Salicin; 2-(alpha-Hydroxyethyl)thiamine diphosphate; Arbutin; Arbutin 6-phosphate; Salicin 6-phosphate; Enzyme N6-(lipoyl)lysine; Enzyme N6-(dihydrolipoyl)lysine; [Dihydrolipoyllysine-residue acetyltransferase] S-acetyldihydrolipoyllysine

The pathway described above: Glycolysis / Gluconeogenesis - Klebsiella planticola
KEGG pathway rpln00010
Class: Metabolism > Carbohydrate metabolism

Glycolysis is the process of converting glucose into pyruvate and generating small amounts of ATP (energy) and NADH (reducing power). It is a central pathway that produces important precursor metabolites: six-carbon compounds of glucose-6P and fructose-6P and three-carbon compounds of glycerone-P, glyceraldehyde-3P, glycerate-3P, phosphoenolpyruvate, and pyruvate. Acetyl-CoA, another important precursor metabolite, is produced by oxidative decarboxylation of pyruvate. When the enzyme genes of this pathway are examined in completely sequenced genomes, the reaction steps of three-carbon compounds from glycerone-P to pyruvate form a conserved core module, which is found in almost all organisms and which sometimes contains operon structures in bacterial genomes. Gluconeogenesis is a synthesis pathway of glucose from noncarbohydrate precursors. It is essentially a reversal of glycolysis with minor variations of alternative paths.

Modules complete in this genome:
Glycolysis, core module involving three-carbon compounds (M00002)
Gluconeogenesis, oxaloacetate => fructose-6P (M00003)
Glycolysis (Embden-Meyerhof pathway), glucose => pyruvate (M00001)
Pyruvate oxidation, pyruvate => acetyl-CoA (M00307)

Related pathways:
Citrate cycle (TCA cycle); Pentose phosphate pathway; Starch and sucrose metabolism; Pyruvate metabolism; Propanoate metabolism; Carbon fixation by Calvin cycle
